Organism: Physcomitrium patens
Source: MapMan bin assignment (MapMan 3, cosmoss V1.6)

Genes assigned to this bin (14):
Pp1s224_53V6.1, Pp1s223_40V6.1, Pp1s53_49V6.1, Pp1s74_64V6.1, Pp1s348_26V6.3, Pp1s348_26V6.4, Pp1s348_26V6.1, Pp1s124_113V6.1, Pp1s50_184V6.1, Pp1s64_105V6.1, Pp1s155_102V6.1, Pp1s348_26V6.2, Pp1s37_31V6.1, Pp1s227_20V6.1

Further genes annotated to more specific terms (43):
Pp1s107_25V6.1, Pp1s107_74V6.1, Pp1s10_149V6.1, Pp1s165_123V6.1, Pp1s189_20V6.1, Pp1s19_310V6.1, Pp1s227_75V6.1, Pp1s22_251V6.1, Pp1s22_400V6.1, Pp1s22_400V6.2, Pp1s267_14V6.1, Pp1s27_321V6.1, Pp1s288_52V6.1, Pp1s288_52V6.2, Pp1s288_52V6.3, Pp1s288_52V6.4, Pp1s288_52V6.5, Pp1s288_52V6.6, Pp1s288_52V6.7, Pp1s288_52V6.8, Pp1s297_21V6.1, Pp1s297_21V6.2, Pp1s297_21V6.3, Pp1s297_21V6.4, Pp1s2_353V6.1,
Pp1s31_10V6.1, Pp1s324_22V6.1, Pp1s325_6V6.1, Pp1s342_8V6.1, Pp1s36_339V6.1, Pp1s411_23V6.1, Pp1s411_23V6.2, Pp1s462_5V6.1, Pp1s55_207V6.1, Pp1s55_207V6.2, Pp1s58_143V6.1, Pp1s62_51V6.1, Pp1s70_55V6.1, Pp1s86_77V6.1, Pp1s8_154V6.1, Pp1s8_170V6.1, Pp1s94_26V6.1, Pp1s94_36V6.1

MapMan bin: lipid metabolism > lipid degradation > lysophospholipases
Identifier: 11.9.3
Parent bin: lipid metabolism > lipid degradation
Child terms with annotated genes: lipid metabolism > lipid degradation > lysophospholipases > phospholipase D (12); lipid metabolism > lipid degradation > lysophospholipases > carboxylesterase (6); lipid metabolism > lipid degradation > lysophospholipases > glycerophosphodiester phosphodiesterase (16); lipid metabolism > lipid degradation > lysophospholipases > phospholipase A2 (2); lipid metabolism > lipid degradation > lysophospholipases > phosphoinositide phospholipase C (9)
